Gluconeogenesis in Sediminispirochaeta smaragdinae DSM 11293

Class: Carbohydrate biosynthesis. Proteins placed by automatic annotation (unreviewed entries).

Member: phosphoenolpyruvate carboxykinase (GTP) (EC 4.1.1.32). Genes: pckG (Spirs_4022, E1R9D7)
  oxaloacetate + GTP = phosphoenolpyruvate + GDP + CO2 [RHEA:10388]
Member: glucose-6-phosphate isomerase (EC 5.3.1.9). Genes: pgi (Spirs_3245, E1R5L5)
  alpha-D-glucose 6-phosphate = beta-D-fructose 6-phosphate [RHEA:11816]
Member: triose-phosphate isomerase (EC 5.3.1.1). Genes: tpiA (Spirs_2443, E1R3C6)
  D-glyceraldehyde 3-phosphate = dihydroxyacetone phosphate [RHEA:18585]
